Photosynthesis > photophosphorylation > chlororespiration > non-heme diiron quinol oxidase (PTOX)
Cenchrus purpureus, MapMan bin assignment (PLAZA 5.0)

Identifier: 1.1.8.2
Parent bin: Photosynthesis > photophosphorylation > chlororespiration

Genes assigned to this bin (2):
- GWHGAORA020898
- GWHGAORA063542
